Poxalicum (Penicillium-GEMs): gliotoxin inactivation
Organism: Penicillium oxalicum
3 reactions and 2 genes.
The model file names no subsystems; reactions are grouped by the subsystem or pathway that their identifiers have in BiGG, VMH, KEGG or MetaCyc, so a group may be only a fragment of its pathway.

1. no name RXN-16208
   H+ (PROTON_CCO-CYTOSOL) + NAD(P)H + gliotoxin ⇌ dithiolgliotoxin + NAD(P)+
   Genes: unknown gene

2. no name ENZRXN-23429
   dithiolgliotoxin + S-adenosyl-L-methionine → S-adenosyl-L-homocysteine + H+ (PROTON_CCO-CYTOSOL) + mono(methylthio)gliotoxin
   Genes: 1060 or 3068

3. no name ENZRXN-23430
   mono(methylthio)gliotoxin + S-adenosyl-L-methionine → H+ (PROTON_CCO-CYTOSOL) + bis(methylthio)gliotoxin + S-adenosyl-L-homocysteine
   Genes: 1060 or 3068

Genes: 1060, 3068